Pathway: Glycolysis / Gluconeogenesis - Francisella uliginis
KEGG pathway frx00010
Organism: Francisella uliginis (Prokaryotes > Bacteria > other Gammaproteobacteria > Francisella)
Genes are placed on KEGG's reference pathway by orthology. The organism may not use every step.
Class: Metabolism > Carbohydrate metabolism

[Gluconeogenesis, oxaloacetate => fructose-6P (module M00003, complete in this genome)]
(1) Oxaloacetate => Phosphoenolpyruvate. ATP + Oxaloacetate <=> ADP + Phosphoenolpyruvate + CO2 (R00341, EC 4.1.1.49). Catalysed by phosphoenolpyruvate carboxykinase (ATP): F7310_07845.
(2) Phosphoenolpyruvate <=> 2-Phospho-D-glycerate. 2-Phospho-D-glycerate <=> Phosphoenolpyruvate + H2O (R00658, EC 4.2.1.11). Catalysed by enolase 1/2/3: F7310_03290.
(3) 2-Phospho-D-glycerate <=> 3-Phospho-D-glycerate (R01518, EC 5.4.2.12). Catalysed by 2,3-bisphosphoglycerate-independent phosphoglycerate mutase: F7310_07085.
(4) 3-Phospho-D-glycerate <=> 3-Phospho-D-glyceroyl phosphate. ATP + 3-Phospho-D-glycerate <=> ADP + 3-Phospho-D-glyceroyl phosphate (R01512, EC 2.7.2.3). Catalysed by phosphoglycerate kinase: F7310_07300.
(5) 3-Phospho-D-glyceroyl phosphate <=> D-Glyceraldehyde 3-phosphate. D-Glyceraldehyde 3-phosphate + Orthophosphate + NAD+ <=> 3-Phospho-D-glyceroyl phosphate + NADH + H+ (R01061, EC 1.2.1.12). Catalysed by glyceraldehyde 3-phosphate dehydrogenase (phosphorylating): F7310_07305.
(6) D-Glyceraldehyde 3-phosphate <=> Glycerone phosphate (R01015, EC 5.3.1.1). Catalysed by triosephosphate isomerase (TIM): F7310_09320.
(7) Glycerone phosphate + D-Glyceraldehyde 3-phosphate <=> D-Fructose 1,6-bisphosphate. D-Fructose 1,6-bisphosphate <=> Glycerone phosphate + D-Glyceraldehyde 3-phosphate (R01068, EC 4.1.2.13). Catalysed by fructose-bisphosphate aldolase, class II: F7310_07290.
(8) D-Fructose 1,6-bisphosphate => D-Fructose 6-phosphate. D-Fructose 1,6-bisphosphate + H2O <=> D-Fructose 6-phosphate + Orthophosphate (R00762, EC 3.1.3.11). Catalysed by fructose-1,6-bisphosphatase II: F7310_01695.

[Pyruvate oxidation, pyruvate => acetyl-CoA (module M00307, complete in this genome)]
(1) Pyruvate + Thiamin diphosphate => 2-(alpha-Hydroxyethyl)thiamine diphosphate. Pyruvate + Thiamin diphosphate <=> 2-(alpha-Hydroxyethyl)thiamine diphosphate + CO2 (R00014, EC 1.2.4.1). Catalysed by pyruvate dehydrogenase E1 component: F7310_08315.
(2) 2-(alpha-Hydroxyethyl)thiamine diphosphate + Enzyme N6-(lipoyl)lysine <=> [Dihydrolipoyllysine-residue acetyltransferase] S-acetyldihydrolipoyllysine + Thiamin diphosphate (R03270, EC 1.2.4.1). Catalysed by pyruvate dehydrogenase E1 component: F7310_08315.
(3) [Dihydrolipoyllysine-residue acetyltransferase] S-acetyldihydrolipoyllysine <=> Acetyl-CoA + Enzyme N6-(dihydrolipoyl)lysine. Acetyl-CoA + Enzyme N6-(dihydrolipoyl)lysine <=> CoA + [Dihydrolipoyllysine-residue acetyltransferase] S-acetyldihydrolipoyllysine (R02569, EC 2.3.1.12). Catalysed by pyruvate dehydrogenase E2 component (dihydrolipoyllysine-residue acetyltransferase): F7310_08310.
  Alternative to steps 1-3: Pyruvate => Acetyl-CoA. Pyruvate + CoA + NAD+ <=> Acetyl-CoA + CO2 + NADH + H+ (R00209, EC 1.2.1.104). Catalysed by pyruvate dehydrogenase E1 component: F7310_08315; dihydrolipoyl dehydrogenase: F7310_08305; pyruvate dehydrogenase E2 component (dihydrolipoyllysine-residue acetyltransferase): F7310_08310.
(4) Enzyme N6-(dihydrolipoyl)lysine <=> Enzyme N6-(lipoyl)lysine. Enzyme N6-(dihydrolipoyl)lysine + NAD+ <=> Enzyme N6-(lipoyl)lysine + NADH + H+ (R07618, EC 1.8.1.4). Catalysed by dihydrolipoyl dehydrogenase: F7310_08305.

[Glycolysis (Embden-Meyerhof pathway), glucose => pyruvate (module M00001, partly present)]
(1) alpha-D-Glucose => alpha-D-Glucose 6-phosphate. ATP + alpha-D-Glucose <=> ADP + alpha-D-Glucose 6-phosphate (R01786, EC 2.7.1.2). Catalysed by glucokinase: F7310_02460; glucokinase: F7310_04990, F7310_03275, F7310_03270.
(2) alpha-D-Glucose 6-phosphate <=> D-Fructose 6-phosphate (R13199, EC 5.3.1.9). Catalysed by glucose-6-phosphate isomerase: F7310_04640.
(3) D-Fructose 6-phosphate => D-Fructose 1,6-bisphosphate. Reaction R00756 or R05805. No gene is listed for this step.
(4) D-Fructose 1,6-bisphosphate <=> Glycerone phosphate + D-Glyceraldehyde 3-phosphate. Reaction R01068 (F7310_07290), as in step 7 of module M00003.
(5) Glycerone phosphate <=> D-Glyceraldehyde 3-phosphate. Reaction R01015 (F7310_09320), as in step 6 of module M00003.
(6) D-Glyceraldehyde 3-phosphate <=> 3-Phospho-D-glyceroyl phosphate. Reaction R01061 (F7310_07305), as in step 5 of module M00003.
(7) 3-Phospho-D-glyceroyl phosphate <=> 3-Phospho-D-glycerate. Reaction R01512 (F7310_07300), as in step 4 of module M00003.
(8) 3-Phospho-D-glycerate <=> 2-Phospho-D-glycerate. Reaction R01518 (F7310_07085), as in step 3 of module M00003.
(9) 2-Phospho-D-glycerate <=> Phosphoenolpyruvate. Reaction R00658 (F7310_03290), as in step 2 of module M00003.
(10) Phosphoenolpyruvate => Pyruvate. ATP + Pyruvate <=> ADP + Phosphoenolpyruvate (R00200, EC 2.7.1.40). Catalysed by pyruvate kinase: F7310_07295.

[Further reactions]
  alpha-D-Glucose <=> beta-D-Glucose (R01602, EC 5.1.3.3). Catalysed by aldose 1-epimerase: F7310_05510.
  beta-D-Glucose => beta-D-Glucose 6-phosphate. ATP + beta-D-Glucose <=> ADP + beta-D-Glucose 6-phosphate (R01600, EC 2.7.1.2). Catalysed by glucokinase: F7310_02460; glucokinase: F7310_04990, F7310_03275, F7310_03270.
  alpha-D-Glucose 6-phosphate <=> beta-D-Glucose 6-phosphate (R02739, EC 5.3.1.9). Catalysed by glucose-6-phosphate isomerase: F7310_04640.
  alpha-D-Glucose 6-phosphate <=> beta-D-Fructose 6-phosphate (R02740, EC 5.3.1.9). Catalysed by glucose-6-phosphate isomerase: F7310_04640.
  Pyruvate <=> Phosphoenolpyruvate. ATP + Pyruvate + Orthophosphate <=> AMP + Phosphoenolpyruvate + Diphosphate (R00206, EC 2.7.9.1). Catalysed by pyruvate, orthophosphate dikinase: F7310_00280.
  Acetate => Acetyl-CoA. ATP + Acetate + CoA <=> AMP + Diphosphate + Acetyl-CoA (R00235, EC 6.2.1.1). Catalysed by acetyl-CoA synthetase: F7310_04570.
  Ethanol <=> Acetaldehyde. Ethanol + NAD+ <=> Acetaldehyde + NADH + H+ (R00754, EC 1.1.1.1). Catalysed by S-(hydroxymethyl)glutathione dehydrogenase / alcohol dehydrogenase: F7310_02205.
  D-Glucose 1-phosphate <=> alpha-D-Glucose 6-phosphate (R00959, EC 5.4.2.2). Catalysed by phosphoglucomutase: F7310_07980.

[Modules complete in this genome]
  Glycolysis, core module involving three-carbon compounds (M00002)
  Gluconeogenesis, oxaloacetate => fructose-6P (M00003)
  Pyruvate oxidation, pyruvate => acetyl-CoA (M00307)
